A KEGG organism pathway
Organism: Trichodesmium erythraeum (Prokaryotes > Bacteria > Cyanobacteriota > Trichodesmium)
The steps and any description are KEGG's general ones. This genome's genes are matched to them by orthology.

Reactions:
- Trinitrotoluene => 4-Hydroxylamino-2,6-dinitrotoluene. Trinitrotoluene + 2 NADPH + 2 H+ <=> 4-Hydroxylamino-2,6-dinitrotoluene + 2 NADP+ + H2O (R08014, EC 1.-.-.-). Catalysed by N-ethylmaleimide reductase: Tery_3133.
- 2,4-Diamino-6-nitrotoluene <=> 2,4-Diamino-6-hydroxylaminotoluene (R08034, EC 1.12.99.6). Catalysed by uptake hydrogenase small subunit: Tery_3369; uptake hydrogenase large subunit: Tery_3368.
- Trinitrotoluene => 4-Hydroxylamino-2,6-dinitrotoluene. Trinitrotoluene + 2 NADH + 2 H+ <=> 4-Hydroxylamino-2,6-dinitrotoluene + 2 NAD+ + H2O (R08017, EC 1.-.-.-). Catalysed by N-ethylmaleimide reductase: Tery_3133.
- Trinitrotoluene => 2-Hydroxylamino-4,6-dinitrotoluene. Trinitrotoluene + 2 NADH + 2 H+ <=> 2-Hydroxylamino-4,6-dinitrotoluene + 2 NAD+ + H2O (R08042, EC 1.-.-.-). Catalysed by N-ethylmaleimide reductase: Tery_3133.

Name of this pathway: Nitrotoluene degradation - Trichodesmium erythraeum
KEGG pathway ter00633
Class: Metabolism > Xenobiotics biodegradation and metabolism
